Sulfur metabolism - Pseudomonas fluorescens SBW25
KEGG pathway pfs00920
Organism: Pseudomonas fluorescens SBW25 (Prokaryotes > Bacteria > other Gammaproteobacteria > Pseudomonas)
The steps and any description are KEGG's general ones. This genome's genes are matched to them by orthology.
Class: Metabolism > Energy metabolism

Sulfur is an essential element for life and the metabolism of organic sulfur compounds plays an important role in the global sulfur cycle. Sulfur occurs in various oxidation states ranging from +6 in sulfate to -2 in sulfide (H2S). Sulfate reduction can occur in both an energy consuming assimilatory pathway and an energy producing dissimilatory pathway. The assimilatory pathway, which is found in a wide range of organisms, produces reduced sulfur compounds for the biosynthesis of S-containing amino acids and does not lead to direct excretion of sulfide. In the dissimilatory pathway, which is restricted to obligatory anaerobic bacterial and archaeal lineages, sulfate (or sulfur) is the terminal electron acceptor of the respiratory chain producing large quantities of inorganic sulfide. Both pathways start from the activation of sulfate by reaction with ATP to form adenylyl sulfate (APS). In the assimilatory pathway APS is converted to 3'-phosphoadenylyl sulfate (PAPS) and then reduced to sulfite, and sulfite is further reduced to sulfide by the assimilatory sulfite reductase. In the dissimilatory pathway APS is directly reduced to sulfite, and sulfite is further reduced to sulfide by the dissimilatory sulfite reductase. The capacity for oxidation of sulfur is quite widespread among bacteria and archaea, comprising phototrophs and chemolithoautotrophs. The SOX (sulfur-oxidation) system is a well-known sulfur oxidation pathway and is found in both photosynthetic and non-photosynthetic sulfur-oxidizing bacteria. Green sulfur bacteria and purple sulfur bacteria carry out anoxygenic photosynthesis with reduced sulfur compounds such as sulfide and elemental sulfur, as well as thiosulfate (in some species with the SOX system), as the electron donor for photoautotrophic growth. In some chemolithoautotrophic sulfur oxidizers (such as Thiobacillus denitrificans), it has been suggested that dissimilatory sulfur reduction enzymes operate in the reverse direction, forming a sulfur oxidation pathway from sulfite to APS and then to sulfate.

Assimilatory sulfate reduction, sulfate => H2S (module M00176, complete in this genome)
1) Sulfate <=> Adenylyl sulfate. ATP + Sulfate <=> Diphosphate + Adenylyl sulfate (R00529, EC 2.7.7.4). Catalysed by bifunctional enzyme CysN/CysC: cysN (PFLU_0761); sulfate adenylyltransferase subunit 2: cysD (PFLU_0760).
2) Adenylyl sulfate => 3'-Phosphoadenylyl sulfate. ATP + Adenylyl sulfate <=> ADP + 3'-Phosphoadenylyl sulfate (R00509, EC 2.7.1.25). Catalysed by adenylylsulfate kinase: cysC (PFLU_2097); bifunctional enzyme CysN/CysC: cysN.
3) 3'-Phosphoadenylyl sulfate => Sulfite. Thioredoxin + 3'-Phosphoadenylyl sulfate <=> Thioredoxin disulfide + Sulfite + Adenosine 3',5'-bisphosphate (R02021, EC 1.8.4.8). Catalysed by phosphoadenosine phosphosulfate reductase: PFLU_4642.
4) Sulfite <=> Hydrogen sulfide. Hydrogen sulfide + 3 NADP+ + 3 H2O <=> Sulfite + 3 NADPH + 3 H+ (R00858, EC 1.8.1.2). Catalysed by sulfite reductase (NADPH) flavoprotein alpha-component: PFLU_0808, PFLU_3426; sulfite reductase (NADPH) hemoprotein beta-component: PFLU_2657.

Further reactions
Thiosulfate => Tetrathionate. 2 Thiosulfate + 2 Ferricytochrome c <=> Tetrathionate + 2 Ferrocytochrome c (R00029, EC 1.8.2.2). Catalysed by thiosulfate dehydrogenase: PFLU_2981.
3'-Phosphoadenylyl sulfate => Adenylyl sulfate. 3'-Phosphoadenylyl sulfate + H2O <=> Adenylyl sulfate + Orthophosphate (R00508, EC 3.1.3.7). Catalysed by 3'(2'), 5'-bisphosphate nucleotidase: PFLU_0284.
Hydrogen sulfide => Polysulfide. n Hydrogen sulfide + n Quinone <=> Polysulfide + n Hydroquinone (R10152, EC 1.8.5.4). Catalysed by sulfide:quinone oxidoreductase: PFLU_3960.
Taurine => Sulfite. Taurine + 2-Oxoglutarate + Oxygen <=> Sulfite + Aminoacetaldehyde + Succinate + CO2 (R05320, EC 1.14.11.17). Catalysed by taurine dioxygenase: tauD (PFLU_0252).
Alkanesulfonate => Sulfite. Alkanesulfonate + Reduced FMN + Oxygen <=> Aldehyde + FMN + Sulfite + H2O (R07210, EC 1.14.14.5). Catalysed by FMN reductase: PFLU_2058, ssuE (PFLU_5858); alkanesulfonate monooxygenase: ssuD (PFLU_2057), PFLU_2210, PFLU_2211, PFLU_3682, ssuD (PFLU_5856).
Methanesulfonic acid => Sulfite. Methanesulfonic acid + Reduced FMN + Oxygen <=> FMN + Sulfite + H2O + Formaldehyde (R10206, EC 1.14.14.34, 1.14.14.5). Catalysed by FMN reductase: PFLU_2058, ssuE; alkanesulfonate monooxygenase: ssuD, PFLU_2210, PFLU_2211, PFLU_3682.

Other genes on the map
sbp (PFLU_1796): Sulfate ABC transport system, substrate-binding protein [K02048]
sbp (PFLU_0187): Sulfate ABC transport system, sulfate-binding protein [K23163]
cysU (PFLU_0188): Sulfate transport system permease protein CysT [K02046]
cysW (PFLU_0189): Sulfate ABC transport system, permease protein [K02047]
cysA (PFLU_0190): Sulfate/thiosulfate import ATP-binding protein CysA (EC (Sulfate-transporting ATPase) [K02045; EC 7.3.2.3]
tauA (PFLU_0255): Taurine ABC transport system, substrate-binding periplasmic protein [K15551]
tauC (PFLU_0253): Taurine ABC transport system, permease protein [K15552]
tauB (PFLU_0254): Taurine import ATP-binding protein TauB (EC [K10831; EC 7.6.2.7]
PFLU_0124: Puative ABC transport system, substrate-binding protein [K15553]
PFLU_0201: Putative ABC sulfu transport system, substrate-binding protein [K15553]
PFLU_2791: Putative substrate-binding transport protein [K15553]
PFLU_3689: Putative alkanesulfonate transport protein (ABC superfamily, peri_bind) [K15553]
PFLU_3719: Putative lipoprotein [K15553]
PFLU_3721: Putative aliphatic sulfonates binding protein [K15553]
PFLU_3722: Putative phosphorous compounds metabolism-related protein [K15553]
PFLU_3739: ABC transporter periplasmic binding protein [K15553]
PFLU_4087: Alkanesulfonate transport binding protein [K15553]
PFLU_4263: Putative alkanesulfonate transport protein [K15553]
ssuA (PFLU_5857): Putative aliphatic sulfonatesABC transport system, substrate-binding protein [K15553]
PFLU_0126: Putative ABC transport system, permease [K15554]
PFLU_0200: Putative ABC sulfur transport system, membrane protein [K15554]
PFLU_2790: Putative integral membrane transport protein [K15554]
PFLU_3718: Putative inner membrane component of binding-protein-dependent transport system [K15554]
ssuC (PFLU_5855): Putative aliphatic sulfonates ABC transport system, permease protein [K15554]
PFLU_0125: Putative ABC transport system, ATP-binding protein [K15555; EC 7.6.2.14]
PFLU_0199: Putative ABC sulfur transport system, ATP-binding protein [K15555; EC 7.6.2.14]
PFLU_2789: Aliphatic sulfonates import ATP-binding protein SsuB (EC [K15555; EC 7.6.2.14]
PFLU_3717: ABC transporter ATP-binding protein [K15555; EC 7.6.2.14]
ssuB (PFLU_5854): Aliphatic sulfonates import ATP-binding protein SsuB (EC [K15555; EC 7.6.2.14]

Compounds on the reference map, across all species
Acetate; Succinate; 3'-Phosphoadenylyl sulfate; Adenosine 3',5'-bisphosphate; Sulfate; L-Serine; Acetaldehyde; Sulfur; Sulfite; L-Cysteine; L-Homocysteine; Adenylyl sulfate; Taurine; L-Homoserine; Hydrogen sulfide; Thiosulfate; Methanethiol; Dimethyl sulfide; O-Acetyl-L-serine; O-Succinyl-L-homoserine; Trithionate; Tetrathionate; 2-(Methylthio)ethanesulfonate; S,S-Dimethyl-beta-propiothetin; 3-(Methylthio)propanoate; Dimethyl sulfone; Dimethyl sulfoxide; Methanesulfonic acid; Alkanesulfonate; S-Sulfanylglutathione; Polysulfide; 3-(Methylthio)propanoyl-CoA; 3-(Methylthio)acryloyl-CoA; Protein-trisulfide

Modules complete in this genome
Cysteine biosynthesis, serine => cysteine (M00021)
Assimilatory sulfate reduction, sulfate => H2S (M00176)

Related pathways
Glycine, serine and threonine metabolism; Cysteine and methionine metabolism; Methane metabolism
